Organism: Altererythrobacter xiamenensis. Proteins placed by automatic annotation (unreviewed entries).

Sub-pathway: (S)-malate from isocitrate
Step 2 of 2: malate synthase (EC 2.3.3.9). Genes: glcB (SAMN06297468_0333, A0A1Y6EGW9)
  glyoxylate + acetyl-CoA + H2O = (S)-malate + CoA + H(+) [RHEA:18181]

Pathway: glyoxylate cycle (carbohydrate metabolism) in Altererythrobacter xiamenensis.
